IMP biosynthesis via de novo pathway in Pandoraea terrae

Class: Purine metabolism. Proteins placed by automatic annotation (unreviewed entries).

Sub-pathway: IMP from 5-formamido-1-(5-phospho-D-ribosyl)imidazole-4-carboxamide
Step 1 of 1: IMP cyclohydrolase (EC 3.5.4.10); phosphoribosylaminoimidazolecarboxamide formyltransferase (EC 2.1.2.3). Genes: purH (PTE30175_04939, A0A5E4Z635)
  IMP + H2O = 5-formamido-1-(5-phospho-D-ribosyl)imidazole-4-carboxamide [RHEA:18445]
  (6R)-10-formyltetrahydrofolate + 5-amino-1-(5-phospho-beta-D-ribosyl)imidazole-4-carboxamide = 5-formamido-1-(5-phospho-D-ribosyl)imidazole-4-carboxamide + (6S)-5,6,7,8-tetrahydrofolate [RHEA:22192]

Sub-pathway: N(1)-(5-phospho-D-ribosyl)glycinamide from 5-phospho-alpha-D-ribose 1-diphosphate
Step 1 of 2: amidophosphoribosyltransferase (EC 2.4.2.14). Genes: purF (PTE30175_02816, A0A5E4VVV8)
  5-phospho-beta-D-ribosylamine + L-glutamate + diphosphate = 5-phospho-alpha-D-ribose 1-diphosphate + L-glutamine + H2O [RHEA:14905]
Step 2 of 2: phosphoribosylamine--glycine ligase (EC 6.3.4.13). Genes: purD (PTE30175_00993, A0A5E4SZS5)
  5-phospho-beta-D-ribosylamine + glycine + ATP = N(1)-(5-phospho-beta-D-ribosyl)glycinamide + ADP + phosphate + H(+) [RHEA:17453]

Sub-pathway: N(2)-formyl-N(1)-(5-phospho-D-ribosyl)glycinamide from N(1)-(5-phospho-D-ribosyl)glycinamide (10-formyl THF route)
Step 1 of 1: phosphoribosylglycinamide formyltransferase 1 (EC 2.1.2.2). Genes: purN (PTE30175_00019, A0A5E4RA41)
  N(1)-(5-phospho-beta-D-ribosyl)glycinamide + (6R)-10-formyltetrahydrofolate = N(2)-formyl-N(1)-(5-phospho-beta-D-ribosyl)glycinamide + (6S)-5,6,7,8-tetrahydrofolate + H(+) [RHEA:15053]

Sub-pathway: N(2)-formyl-N(1)-(5-phospho-D-ribosyl)glycinamide from N(1)-(5-phospho-D-ribosyl)glycinamide (formate route)
Step 1 of 1: phosphoribosylglycinamide formyltransferase 2 (EC 6.3.1.21). Genes: purT (PTE30175_04671, A0A5E4YVW7)
  N(1)-(5-phospho-beta-D-ribosyl)glycinamide + formate + ATP = N(2)-formyl-N(1)-(5-phospho-beta-D-ribosyl)glycinamide + ADP + phosphate + H(+) [RHEA:24829]

Sub-pathway: 5-amino-1-(5-phospho-D-ribosyl)imidazole from N(2)-formyl-N(1)-(5-phospho-D-ribosyl)glycinamide
Step 1 of 2: phosphoribosylformylglycinamidine synthase (EC 6.3.5.3). Genes: purL (PTE30175_00710, A0A5E4SDY9)
  N(2)-formyl-N(1)-(5-phospho-beta-D-ribosyl)glycinamide + L-glutamine + ATP + H2O = 2-formamido-N(1)-(5-O-phospho-beta-D-ribosyl)acetamidine + L-glutamate + ADP + phosphate + H(+) [RHEA:17129]
Step 2 of 2: phosphoribosylformylglycinamidine cyclo-ligase (EC 6.3.3.1). Genes: purM (PTE30175_05056, A0A5E4Z9H9)
  2-formamido-N(1)-(5-O-phospho-beta-D-ribosyl)acetamidine + ATP = 5-amino-1-(5-phospho-beta-D-ribosyl)imidazole + ADP + phosphate + H(+) [RHEA:23032]

Sub-pathway: 5-amino-1-(5-phospho-D-ribosyl)imidazole-4-carboxylate from 5-amino-1-(5-phospho-D-ribosyl)imidazole (N5-CAIR route)
Step 1 of 2: 5-(carboxyamino)imidazole ribonucleotide synthase (EC 6.3.4.18). Genes: purK (PTE30175_02145, A0A5E4UT30)
  5-amino-1-(5-phospho-beta-D-ribosyl)imidazole + hydrogencarbonate + ATP = 5-carboxyamino-1-(5-phospho-D-ribosyl)imidazole + ADP + phosphate + 2 H(+) [RHEA:19317]
Step 2 of 2: 5-(carboxyamino)imidazole ribonucleotide mutase (EC 5.4.99.18). Genes: purE (PTE30175_02146, A0A5E4UT59)
  5-carboxyamino-1-(5-phospho-D-ribosyl)imidazole + H(+) = 5-amino-1-(5-phospho-D-ribosyl)imidazole-4-carboxylate [RHEA:13193]

Sub-pathway: 5-amino-1-(5-phospho-D-ribosyl)imidazole-4-carboxamide from 5-amino-1-(5-phospho-D-ribosyl)imidazole-4-carboxylate
Step 1 of 2: phosphoribosylaminoimidazolesuccinocarboxamide synthase (EC 6.3.2.6). Genes: purC (PTE30175_02147, A0A5E4URU9)
  5-amino-1-(5-phospho-D-ribosyl)imidazole-4-carboxylate + L-aspartate + ATP = (2S)-2-[5-amino-1-(5-phospho-beta-D-ribosyl)imidazole-4-carboxamido]succinate + ADP + phosphate + 2 H(+) [RHEA:22628]
Step 2 of 2: adenylosuccinate lyase (EC 4.3.2.2). Genes: PTE30175_05378 (A0A5E4ZDH6)
  (2S)-2-[5-amino-1-(5-phospho-beta-D-ribosyl)imidazole-4-carboxamido]succinate = 5-amino-1-(5-phospho-beta-D-ribosyl)imidazole-4-carboxamide + fumarate [RHEA:23920]
  N(6)-(1,2-dicarboxyethyl)-AMP = fumarate + AMP [RHEA:16853]

Sub-pathway: formate from 10-formyl-5,6,7,8-tetrahydrofolate
Step 1 of 1: formyltetrahydrofolate deformylase (EC 3.5.1.10). Genes: purU_1 (PTE30175_03130, A0A5E4WHC0), purU_2 (PTE30175_04833, A0A5E4Z039)
  (6R)-10-formyltetrahydrofolate + H2O = (6S)-5,6,7,8-tetrahydrofolate + formate + H(+) [RHEA:19833]
